5-phospho-alpha-D-ribose 1-diphosphate biosynthesis in Gluconacetobacter diazotrophicus PA1 5

Class: Metabolic intermediate biosynthesis. Proteins placed by automatic annotation (unreviewed entries).

Sub-pathway: 5-phospho-alpha-D-ribose 1-diphosphate from D-ribose 5-phosphate (route I)
Step 1 of 1: ribose-phosphate diphosphokinase (EC 2.7.6.1). Genes: prs (GDI0933, A9HBZ3)
  D-ribose 5-phosphate + ATP = 5-phospho-alpha-D-ribose 1-diphosphate + AMP + H(+) [RHEA:15609]
